Threonine biosynthesis in Tumebacillus avium AR23208

Genome GCF_002162355.1 (Bacilli); 2 of 3 orthologous groups present.

- SrkA, Homoserine kinase (COG2334; EC 2.7.1.39): CBW65_RS04360 (WP_087455774.1, 589 aa), CBW65_RS06010 (WP_087456076.1, 373 aa), CBW65_RS09785 (WP_157721860.1, 313 aa), CBW65_RS21710 (WP_087458648.1, 348 aa)
- ThrC, Threonine synthase (COG0498; EC 4.2.3.1): CBW65_RS20345 (WP_087458406.1, 397 aa), CBW65_RS22920 (WP_087458872.1, 405 aa)
Not found in this genome: ThrB (COG0083)
